Polypeptide chain elongation in Pseudomonas brassicae

Class: Protein biosynthesis. Proteins placed by automatic annotation (unreviewed entries).

Other members. Genes: efp (G3436_18535, A0A6B3NQM0)
